ER-Phagosome pathway

Organism: Bos taurus
Source: Reactome R-BTA-1236974; GO: antigen processing and presentation of exogenous peptide antigen via MHC class I, TAP-dependent (GO:0002479)

Inferred computationally, by protein orthology, from the curated human pathway; names of forms and residue numbers follow that pathway's proteins.

References, PMID: 16213220, 14508489, 12669019, 14508490, 20171863, 22915823, 18802471, 14561893, 15845646, 12151002, 15728715, 18006660, 17027300

Part of: Antigen processing-Cross presentation

Steps (the source gives no order):

(1) Proteasomal cleavage of partially digested antigen (immunoproteasome catalyst)
Inputs: H2O + partially digested Ag
Outputs: oligopeptide fragment (3-7aa) + oligopeptide + oligopeptide fragment (8-16aa)
Takes place in: cytosol
Enzyme or catalyst: Immunoproteasome, endopeptidase activity (active unit: bPSMB10, bPSMB8, bPSMB9)
Where:
  oligopeptide fragment (3-7aa) = oligopeptide
  oligopeptide fragment (8-16aa) = oligopeptide
  Immunoproteasome = complex of 20S immunoproteasome core particle, PA28-alpha-beta heteroheptamer
  20S immunoproteasome core particle = complex of 2 b20S CP outer ring, 2 20S CP immunoproteasome inner ring
  b20S CP outer ring = complex of bPSMA3, bPSMA6, bPSMA1, bPSMA4, bPSMA7, bPSMA2, bPSMA5
  20S CP immunoproteasome inner ring = complex of PSMB7(44-277), bPSMB6, bPSMB9, bPSMB8, bPSMB3, bPSMB4, bPSMB10
  PA28-alpha-beta heteroheptamer = complex of 4 PSME1, 3 PSME2
References, PMID: 33262340, 11350924, 30061897, 35563886, 35858375, 15944226, 17039255, 25033340, 19917696, 35799704, 25688236, 15908954, 15224092, 38458995, 20351195, 29167449, 38600324, 33531497, 24418325, 26636107, 23495936

(2) Fusion of ERC and phagosome
Inputs: VAMP8 [recycling endosome membrane] + Class I MHC HC:B2M:Erp57 [recycling endosome membrane] + phospho-SNAP23 [phagocytic vesicle membrane]
Outputs: p-S95-SNAP23:VAMP8,VAMP3 [phagocytic vesicle membrane] + Class I MHC HC:B2M:Erp57 [phagocytic vesicle membrane]
Where:
  Class I MHC HC:B2M:Erp57 = complex of Homologues of B2M(21-119), PDIA3, Class I MHC heavy chain (MHC HC)
  Homologues of B2M(21-119) = any of B2M(21-119)
  Class I MHC heavy chain (MHC HC) = any of HLA class I histocompatibility antigen, Cw-7 alpha chain precursor homologue E1BI37, Homologues of HLA class I histocompatibility antigen, alpha chain F precursor, Homologues of HLA class I histocompatibility antigen, alpha chain G precursor, Homologues of class I MHC B7
  Homologues of HLA class I histocompatibility antigen, alpha chain F precursor = any of HLA class I histocompatibility antigen, alpha chain F precursor homologue A0A3Q1LRW6, HLA class I histocompatibility antigen, alpha chain F precursor homologue A0A3Q1MD45, HLA class I histocompatibility antigen, alpha chain F precursor homologue A0A3Q1MG36, HLA class I histocompatibility antigen, alpha chain F precursor homologue A0A3Q1MIV3, HLA class I histocompatibility antigen, alpha chain F precursor homologue A0A3Q1MUW6, HLA class I histocompatibility antigen, alpha chain F precursor homologue E1BI37, BoLA(22-346), HLA class I histocompatibility antigen, alpha chain F precursor homologue F1N4Y5
  Homologues of HLA class I histocompatibility antigen, alpha chain G precursor = any of HLA class I histocompatibility antigen, alpha chain G precursor homologue A0A3Q1LRW6, HLA class I histocompatibility antigen, alpha chain G precursor homologue A0A3Q1MD45, HLA class I histocompatibility antigen, alpha chain G precursor homologue A0A3Q1MG36, HLA class I histocompatibility antigen, alpha chain G precursor homologue A0A3Q1MIV3, HLA class I histocompatibility antigen, alpha chain G precursor homologue A0A3Q1MUW6, HLA class I histocompatibility antigen, alpha chain G precursor homologue E1BI37, BoLA(25-338), HLA class I histocompatibility antigen, alpha chain G precursor homologue F1N4Y5
  Homologues of class I MHC B7 = any of class I MHC B7 homologue A0A3Q1LRW6, class I MHC B7 homologue A0A3Q1MD45, class I MHC B7 homologue A0A3Q1MG36, class I MHC B7 homologue A0A3Q1MIV3, class I MHC B7 homologue A0A3Q1MUW6, class I MHC B7 homologue E1BI37, BoLA(25-362), class I MHC B7 homologue F1N4Y5
  phospho-SNAP23: with O-phospho-L-serine at 95
  p-S95-SNAP23:VAMP8,VAMP3 = complex of phospho-SNAP23, VAMP8
References, PMID: 25083866

(3) Export of peptide loaded MHC class I complex to PM
Inputs: Ag peptide bound class I MHC [phagocytic vesicle membrane]
Outputs: Antigen peptide bound class I MHC [plasma membrane]
Where:
  Ag peptide bound class I MHC = complex of oligopeptide fragment, Class I MHC HC:B2M
  Class I MHC HC:B2M = complex of Homologues of B2M(21-119), Class I MHC heavy chain (MHC HC)
  Antigen peptide bound class I MHC = complex of Beta-2-microglobulin:class I MHC heavy chain Complex, Antigen
  Beta-2-microglobulin:class I MHC heavy chain Complex = complex of Homologues of B2M(21-119), MHC Class I
  MHC Class I = any of Homologues of HLA class I histocompatibility antigen, alpha chain F precursor, Homologues of HLA class I histocompatibility antigen, alpha chain G precursor, Homologues of class I MHC B7, HLA class I histocompatibility antigen, Cw-7 alpha chain precursor homologue E1BI37
References, PMID: 19217269, 14508490

Genes (28): A0A3Q1LRW6, A0A3Q1MD45, A0A3Q1MG36, A0A3Q1MIV3, A0A3Q1MUW6, B2M, BoLA, E1BI37, F1N4Y5, PDIA3, PSMA1, PSMA2, PSMA3, PSMA4, PSMA5, PSMA6, PSMA7, PSMB10, PSMB3, PSMB4, PSMB6, PSMB7, PSMB8, PSMB9, PSME1, PSME2, SNAP23, VAMP8